Organism: Brassica napus
Source: PlantRegMap
Method: promoter motif matches that lie in conserved elements or pass the FunTFBS conservation filter

Targets with a functional binding site (FunTFBS) (107):
BnaA01g28310D, BnaA01g30220D, BnaA01g33540D, BnaA02g00570D, BnaA02g03150D, BnaA02g06780D, BnaA02g26600D, BnaA02g36440D, BnaA03g06550D, BnaA03g11980D, BnaA03g13740D, BnaA03g25620D, BnaA03g40280D, BnaA03g45480D, BnaA03g46370D, BnaA03g55120D, BNAA03G57760D, BnaA04g03100D, BnaA04g10820D, BnaA04g18680D, BnaA05g01130D, BnaA05g07450D, BnaA05g10790D, BnaA05g12260D, BnaA05g12270D,
BnaA05g32730D, BnaA06g14540D, BnaA06g22540D, BnaA07g11020D, BnaA07g11740D, BnaA07g15430D, BnaA07g18310D, BnaA07g20520D, BnaA08g01580D, BnaA08g18210D, BnaA08g20900D, BnaA08g21720D, BnaA08g30160D, BnaA09g16870D, BnaA09g18320D, BnaA09g21500D, BnaA09g32080D, BnaA09g32090D, BnaA09g50250D, BnaA09g50260D, BnaA10g03700D, BnaA10g05120D, BnaA10g14700D, BnaAnng00270D, BnaAnng07100D,
BnaAnng11360D, BnaAnng31450D, BnaC01g03200D, BnaC01g38180D, BnaC01g40820D, BnaC01g41320D, BnaC02g00840D, BnaC02g01290D, BnaC02g46800D, BnaC03g01940D, BnaC03g34630D, BnaC03g35340D, BNAC03G35350D, BnaC03g39060D, BNAC03G44620D, BnaC03g51130D, BnaC03g52800D, BnaC03g55310D, BnaC03g71220D, BnaC04g05280D, BnaC04g09710D, BnaC04g13900D, BnaC04g21260D, BnaC04g33210D, BnaC04g40510D,
BnaC04g45990D, BnaC05g03650D, BnaC05g16000D, BnaC05g35610D, BnaC05g48280D, BnaC05g48290D, BnaC06g00050D, BnaC06g02100D, BnaC06g12880D, BnaC06g13580D, BNAC06G30550D, BnaC06g30560D, BnaC06g39440D, BnaC07g05290D, BnaC07g10960D, BnaC07g11890D, BnaC07g13260D, BnaC07g13910D, BnaC07g21030D, BnaC08g05870D, BnaC08g11560D, BnaC08g14460D, BNAC08G36260D, BnaC08g42150D, BnaC08g42160D,
BnaC08g43370D, BnaC09g04620D, BnaC09g17830D, BnaC09g20240D, BnaC09g42510D, BnaCnng15710D, BnaCnng30460D

Regulon: BnaA05g37380D targets
